Organism: Aquiluna borgnonia. Proteins placed by automatic annotation (unreviewed entries).

Sub-pathway: L-homocysteine from O-succinyl-L-homoserine
Step 1 of 1. Genes: metZ (HRU87_05250, A0A7D4UII7)
  O-succinyl-L-homoserine + hydrogen sulfide = L-homocysteine + succinate [RHEA:27826]

Sub-pathway: L-homoserine from L-aspartate
Step 1 of 3: aspartate kinase (EC 2.7.2.4). Genes: HRU87_05595 (A0A7D4PR44)
  L-aspartate + ATP = 4-phospho-L-aspartate + ADP [RHEA:23776]
Step 2 of 3: aspartate-semialdehyde dehydrogenase (EC 1.2.1.11). Genes: HRU87_05590 (A0A7D4UIK3)
  L-aspartate 4-semialdehyde + phosphate + NADP(+) = 4-phospho-L-aspartate + NADPH + H(+) [RHEA:24284]
Step 3 of 3: homoserine dehydrogenase (EC 1.1.1.3). Genes: HRU87_04865 (A0A7D4TJA9)
  L-homoserine + NAD(+) = L-aspartate 4-semialdehyde + NADH + H(+) [RHEA:15757]
  L-homoserine + NADP(+) = L-aspartate 4-semialdehyde + NADPH + H(+) [RHEA:15761]

Sub-pathway: L-methionine from L-homocysteine (MetH route)
Step 1 of 1: methionine synthase (EC 2.1.1.13). Genes: metH (HRU87_01440, A0A7D4PRF5)
  (6S)-5-methyl-5,6,7,8-tetrahydrofolate + L-homocysteine = (6S)-5,6,7,8-tetrahydrofolate + L-methionine [RHEA:11172]

Sub-pathway: O-acetyl-L-homoserine from L-homoserine
Step 1 of 1: homoserine O-acetyltransferase (EC 2.3.1.31). Genes: metXA (HRU87_02125, A0A7D4PQI8)
  L-homoserine + acetyl-CoA = O-acetyl-L-homoserine + CoA [RHEA:13701]

Pathway: L-methionine biosynthesis via de novo pathway (amino-acid biosynthesis) in Aquiluna borgnonia.
